A KEGG organism pathway
Organism: Epilithonimonas vandammei (Prokaryotes > Bacteria > Bacteroidota > Epilithonimonas)
The steps and any description are KEGG's general ones. This genome's genes are matched to them by orthology.
Only part of this genome's gene assignments is listed here.

Reactions:
* Pyruvate + Thiamin diphosphate => 2-(alpha-Hydroxyethyl)thiamine diphosphate. Pyruvate + Thiamin diphosphate <=> 2-(alpha-Hydroxyethyl)thiamine diphosphate + CO2 (R00014, EC 1.2.4.1). Catalysed by pyruvate dehydrogenase E1 component subunit alpha: pdhA (EIB75_06275); pyruvate dehydrogenase E1 component subunit beta: EIB75_14705.
* 2-(alpha-Hydroxyethyl)thiamine diphosphate + Enzyme N6-(lipoyl)lysine <=> [Dihydrolipoyllysine-residue acetyltransferase] S-acetyldihydrolipoyllysine + Thiamin diphosphate (R03270, EC 1.2.4.1). Catalysed by pyruvate dehydrogenase E1 component subunit alpha: pdhA; pyruvate dehydrogenase E1 component subunit beta: EIB75_14705.
* Enzyme N6-(dihydrolipoyl)lysine <=> Enzyme N6-(lipoyl)lysine. Enzyme N6-(dihydrolipoyl)lysine + NAD+ <=> Enzyme N6-(lipoyl)lysine + NADH + H+ (R07618, EC 1.8.1.4). Catalysed by dihydrolipoyl dehydrogenase: lpdA (EIB75_05385), lpdA (EIB75_07340).
* Phosphoenolpyruvate => Pyruvate. ATP + Pyruvate <=> ADP + Phosphoenolpyruvate (R00200, EC 2.7.1.40). Catalysed by pyruvate kinase: pyk (EIB75_04315).
* Acetate <=> Acetyl adenylate. ATP + Acetate <=> Diphosphate + Acetyl adenylate (R00316, EC 6.2.1.1). Catalysed by acetyl-CoA synthetase: acs (EIB75_15710).
* Acetyl adenylate <=> Acetyl-CoA. Acetyl adenylate + CoA <=> AMP + Acetyl-CoA (R00236, EC 6.2.1.1). Catalysed by acetyl-CoA synthetase: acs.
* Acetyl-CoA => (S)-Malate. (S)-Malate + CoA <=> Acetyl-CoA + H2O + Glyoxylate (R00472, EC 2.3.3.9). Catalysed by malate synthase: aceB (EIB75_15340).
* Acetyl-CoA => Malonyl-CoA. ATP + Acetyl-CoA + HCO3- <=> ADP + Orthophosphate + Malonyl-CoA (R00742, EC 6.4.1.2). Catalysed by acetyl-CoA carboxylase, biotin carboxylase subunit: accC (EIB75_13405); acetyl-CoA carboxylase carboxyl transferase subunit beta: accD (EIB75_11225); acetyl-CoA carboxylase biotin carboxyl carrier protein: accB (EIB75_13415).
* Oxaloacetate <=> Phosphoenolpyruvate. ATP + Oxaloacetate <=> ADP + Phosphoenolpyruvate + CO2 (R00341, EC 4.1.1.49). Catalysed by phosphoenolpyruvate carboxykinase (ATP): pckA (EIB75_11765).
* Phosphoenolpyruvate => Pyruvate. Nucleoside triphosphate + Pyruvate <=> NDP + Phosphoenolpyruvate (R02320, EC 2.7.1.40). Catalysed by pyruvate kinase: pyk.
* (S)-Malate <=> Fumarate. (S)-Malate <=> Fumarate + H2O (R01082, EC 4.2.1.2). Catalysed by fumarate hydratase, class II: fumC (EIB75_11325).
* (S)-Malate <=> Oxaloacetate. (S)-Malate + FAD <=> Oxaloacetate + FADH2 (R01257, EC 1.1.5.4). Catalysed by malate dehydrogenase (quinone): mqo (EIB75_13555).
* Acetaldehyde <=> Acetate. Acetaldehyde + NADP+ + H2O <=> Acetate + NADPH + H+ (R00711, EC 1.2.1.-). Catalysed by aldehyde dehydrogenase: EIB75_14405.
* Ethanol <=> Acetaldehyde. Ethanol + NAD+ <=> Acetaldehyde + NADH + H+ (R00754, EC 1.1.1.1). Catalysed by alcohol dehydrogenase, propanol-preferring: adhP (EIB75_14410).

Name of this pathway: Pyruvate metabolism - Epilithonimonas vandammei
KEGG pathway eva00620
Class: Metabolism > Carbohydrate metabolism
